RNA biosynthesis > transcriptional regulation > transcription factor (MADS/AGL)
Spirodela polyrhiza, MapMan bin assignment (MapMan store resource 545)

Identifier: 15.5.14
Parent bin: RNA biosynthesis > transcriptional regulation

Genes assigned to this bin (45):
spipo4g0054800, spipo1g0108300, spipo20g0037400, spipo20g0020900, spipo11g0042900, spipo29g0029200, spipo8g0023100, spipo4g0054700, spipo21g0040100, spipo8g0020500, spipo7g0069800, spipo20g0020600, spipo4g0055100, spipo0g0120600, spipo24g0025500, spipo2g0082100, spipo4g0049400, spipo0g0154000, spipo0g0016500, spipo4g0015000, spipo15g0008400, spipo0g0153900, spipo4g0098100, spipo4g0113500, spipo8g0023400,
spipo4g0055000, spipo4g0080000, spipo1g0115200, spipo20g0021000, spipo8g0020700, spipo2g0115300, spipo1g0109200, spipo19g0001100, spipo1g0108400, spipo2g0125000, spipo2g0052600, spipo1g0109400, spipo20g0020800, spipo11g0017500, spipo20g0021100, spipo2g0052500, spipo0g0069200, spipo9g0016400, spipo2g0082200, spipo11g0016900
